Siroheme biosynthesis in Acetobacter oeni

Class: Porphyrin-containing compound metabolism. Proteins placed by automatic annotation (unreviewed entries).

Sub-pathway: sirohydrochlorin from precorrin-2
Step 1 of 1: precorrin-2 dehydrogenase (EC 1.3.1.76). Genes: cysG (AOE01nite_09840, A0A511XIJ0)
  precorrin-2 + NAD(+) = sirohydrochlorin + NADH + 2 H(+) [RHEA:15613]

Not placed at a step:
Other members. Genes: cobA (AOE01nite_17470, A0A511XKP9)
